16bestgem Ectocarpus crouaniorum 2c MALE: glycogen biosynthesis I (from ADP-D-Glucose)
Organism: Ectocarpus crouaniorum
3 reactions and 10 genes.

- α-D-glucopyranose 1-phosphate <=> D-glucopyranose 6-phosphate in the cytosol. alpha-D-Glucose 1-phosphate 1,6-phosphomutase, encoded by (E_crouaniorum_2c_M_contig18_4458_1 and E_crouaniorum_2c_M_contig81_17089_1 and E_crouaniorum_2c_M_contig40_12356_1) or (E_crouaniorum_2c_M_contig18_4309_1) or (E_crouaniorum_2c_M_contig6_15575_1) or (E_crouaniorum_2c_M_contig4_11736_1) or (E_crouaniorum_2c_M_contig22_6649_1) or (E_crouaniorum_2c_M_contig7_16279_1).
- a (1→4)-α-D-glucan => a glycogen in the cytosol. (1->4)-alpha-D-glucan:(1->4)-alpha-D-glucan 6-alpha-D-[(1->4)-alpha-D-glucano]-transferase, encoded by E_crouaniorum_2c_M_contig6_15481_1.
- ADP-α-D-glucose + a (1→4)-α-D-glucan <=> ADP + a (1→4)-α-D-glucan in the cytosol. ADP-glucose:1,4-alpha-D-glucan 4-alpha-D-glucosyltransferase, encoded by E_crouaniorum_2c_M_contig13_2394_1.